Pyrimidine metabolism - Candidatus Liberibacter asiaticus psy62
KEGG pathway las00240
Organism: Candidatus Liberibacter asiaticus psy62 (Prokaryotes > Bacteria > Alphaproteobacteria > Liberibacter)
Derived from the reference map by orthology, which does not show that the pathway is active here.
Class: Metabolism > Nucleotide metabolism

## Pyrimidine deoxyribonucleotide biosynthesis, UDP => dTTP (module M00938, complete in this genome)
(1) UDP => dUDP. dUDP + Thioredoxin disulfide + H2O <=> Thioredoxin + UDP (R02018, EC 1.17.4.1). Catalysed by ribonucleoside-diphosphate reductase alpha chain: CLIBASIA_01945; ribonucleoside-diphosphate reductase beta chain: CLIBASIA_03700, CLIBASIA_04325.
(2) dUDP <=> dUTP. ATP + dUDP <=> ADP + dUTP (R02331, EC 2.7.4.6). Catalysed by nucleoside-diphosphate kinase: ndk (CLIBASIA_01375).
(3) dUTP => dUMP. dUTP + H2O <=> dUMP + Diphosphate (R02100, EC 3.6.1.23). Catalysed by dUTP diphosphatase: CLIBASIA_04635.
(4) dUMP => dTMP. dUMP + 5,10-Methylenetetrahydrofolate <=> Dihydrofolate + dTMP (R02101, EC 2.1.1.45). Catalysed by thymidylate synthase: thyA (CLIBASIA_04275).
(5) dTMP => dTDP. ATP + dTMP <=> ADP + dTDP (R02094, EC 2.7.4.9). Catalysed by dTMP kinase: tmk (CLIBASIA_00515).
(6) dTDP <=> dTTP. ATP + dTDP <=> ADP + dTTP (R02093, EC 2.7.4.6). Catalysed by nucleoside-diphosphate kinase: ndk.

## Pyrimidine ribonucleotide biosynthesis, UMP => UDP/UTP,CDP/CTP (module M00052, complete in this genome)
(1) UMP <=> UDP. ATP + UMP <=> ADP + UDP (R00158, EC 2.7.4.22). Catalysed by uridylate kinase: pyrH (CLIBASIA_03340).
(2) UDP <=> UTP. ATP + UDP <=> ADP + UTP (R00156, EC 2.7.4.6). Catalysed by nucleoside-diphosphate kinase: ndk.
(3) UTP => CTP. ATP + UTP + Ammonia <=> ADP + Orthophosphate + CTP (R00571, EC 6.3.4.2). Catalysed by CTP synthase: pyrG (CLIBASIA_00400). Alternatively: ATP + UTP + L-Glutamine + H2O <=> ADP + Orthophosphate + CTP + L-Glutamate (R00573, EC 6.3.4.2). Catalysed by CTP synthase: pyrG.
(4) CTP <=> CDP. ATP + CDP <=> ADP + CTP (R00570, EC 2.7.4.6). Catalysed by nucleoside-diphosphate kinase: ndk.

## Deoxyribonucleotide biosynthesis, ADP/GDP/CDP/UDP => dATP/dGTP/dCTP/dUTP (module M00053, complete in this genome)
(1) ADP => dADP. dADP + Thioredoxin disulfide + H2O <=> Thioredoxin + ADP (R02017, EC 1.17.4.1). Catalysed by ribonucleoside-diphosphate reductase alpha chain: CLIBASIA_01945; ribonucleoside-diphosphate reductase beta chain: CLIBASIA_03700, CLIBASIA_04325.
(2) dADP => dATP. ATP + dADP <=> ADP + dATP (R01137, EC 2.7.4.6). Catalysed by nucleoside-diphosphate kinase: ndk.
(3) New starting compound: GDP => dGDP. dGDP + Thioredoxin disulfide + H2O <=> GDP + Thioredoxin (R02019, EC 1.17.4.1). Catalysed by ribonucleoside-diphosphate reductase alpha chain: CLIBASIA_01945; ribonucleoside-diphosphate reductase beta chain: CLIBASIA_03700, CLIBASIA_04325.
(4) dGDP => dGTP. ATP + dGDP <=> ADP + dGTP (R01857, EC 2.7.4.6). Catalysed by nucleoside-diphosphate kinase: ndk.
(5) New starting compound: CDP => dCDP. dCDP + Thioredoxin disulfide + H2O <=> Thioredoxin + CDP (R02024, EC 1.17.4.1). Catalysed by ribonucleoside-diphosphate reductase alpha chain: CLIBASIA_01945; ribonucleoside-diphosphate reductase beta chain: CLIBASIA_03700, CLIBASIA_04325.
(6) dCDP <=> dCTP. ATP + dCDP <=> ADP + dCTP (R02326, EC 2.7.4.6). Catalysed by nucleoside-diphosphate kinase: ndk.
(7) New starting compound: UDP => dUDP. Reaction R02018 (CLIBASIA_01945, CLIBASIA_03700, CLIBASIA_04325), as in step 1 of module M00938.
(8) dUDP <=> dUTP. Reaction R02331 (ndk), as in step 2 of module M00938.

## De novo pyrimidine biosynthesis, glutamine (+ PRPP) => UMP (module M00051, partly present)
(1) L-Glutamine => Carbamoyl phosphate. 2 ATP + L-Glutamine + HCO3- + H2O <=> 2 ADP + Orthophosphate + L-Glutamate + Carbamoyl phosphate (R00575, EC 6.3.5.5). Catalysed by carbamoyl-phosphate synthase large subunit: carB (CLIBASIA_01620); carbamoyl-phosphate synthase small subunit: carA (CLIBASIA_01525).
(2) Carbamoyl phosphate => N-Carbamoyl-L-aspartate. Carbamoyl phosphate + L-Aspartate <=> Orthophosphate + N-Carbamoyl-L-aspartate (R01397, EC 2.1.3.2). Catalysed by aspartate carbamoyltransferase catalytic subunit: pyrB (CLIBASIA_00925).
(3) N-Carbamoyl-L-aspartate <=> (S)-Dihydroorotate. (S)-Dihydroorotate + H2O <=> N-Carbamoyl-L-aspartate (R01993, EC 3.5.2.3). Catalysed by dihydroorotase: CLIBASIA_00930, pyrC (CLIBASIA_04570).
(4) (S)-Dihydroorotate <=> Orotate. (S)-Dihydroorotate + Quinone <=> Orotate + Hydroquinone (R01868, EC 1.3.5.2). Catalysed by dihydroorotate dehydrogenase: pyrD (CLIBASIA_01595).
(5) Orotate + 5-Phospho-alpha-D-ribose 1-diphosphate <=> Orotidine 5'-phosphate. Orotidine 5'-phosphate + Diphosphate <=> Orotate + 5-Phospho-alpha-D-ribose 1-diphosphate (R01870, EC 2.4.2.10). Catalysed by orotate phosphoribosyltransferase: pyrE (CLIBASIA_04565).
(6) Orotidine 5'-phosphate => UMP. Orotidine 5'-phosphate <=> UMP + CO2 (R00965, EC 4.1.1.23). Catalysed by orotidine-5'-phosphate decarboxylase: pyrE (CLIBASIA_01690).

## Further reactions
* UMP => Uridine. UMP + H2O <=> Uridine + Orthophosphate (R00963, EC 3.1.3.5). Catalysed by 5'/3'-nucleotidase: surE (CLIBASIA_02840).
* dUMP => dUDP. ATP + dUMP <=> ADP + dUDP (R02098, EC 2.7.4.9). Catalysed by dTMP kinase: tmk.
* dUMP => Deoxyuridine. dUMP + H2O <=> Deoxyuridine + Orthophosphate (R02102, EC 3.1.3.5). Catalysed by 5'/3'-nucleotidase: surE.
* dTMP => Thymidine. dTMP + H2O <=> Thymidine + Orthophosphate (R01569, EC 3.1.3.5). Catalysed by 5'/3'-nucleotidase: surE.
* dTTP => dTMP. dTTP + H2O <=> dTMP + Diphosphate (R11323, EC 3.6.1.-). Catalysed by nucleoside triphosphate pyrophosphatase: CLIBASIA_03520.
* UTP => UMP. UTP + H2O <=> UMP + Diphosphate (R00662, EC 3.6.1.-). Catalysed by nucleoside triphosphate pyrophosphatase: CLIBASIA_03520.
* CTP => CMP. CTP + H2O <=> CMP + Diphosphate (R00515, EC 3.6.1.-). Catalysed by nucleoside triphosphate pyrophosphatase: CLIBASIA_03520.
* CMP => Cytidine. CMP + H2O <=> Cytidine + Orthophosphate (R00511, EC 3.1.3.5). Catalysed by 5'/3'-nucleotidase: surE.
* CMP <=> CDP. ATP + CMP <=> ADP + CDP (R00512, EC 2.7.4.25). Catalysed by CMP/dCMP kinase: cmk (CLIBASIA_01710).
* dCMP => Deoxycytidine. dCMP + H2O <=> Deoxycytidine + Orthophosphate (R01664, EC 3.1.3.5). Catalysed by 5'/3'-nucleotidase: surE.
* dCMP <=> dCDP. ATP + dCMP <=> ADP + dCDP (R01665, EC 2.7.4.25). Catalysed by CMP/dCMP kinase: cmk.
* 2'-Deoxy-5-hydroxymethylcytidine-5'-diphosphate => 2'-Deoxy-5-hydroxymethylcytidine-5'-triphosphate. 2'-Deoxy-5-hydroxymethylcytidine-5'-diphosphate + ATP <=> 2'-Deoxy-5-hydroxymethylcytidine-5'-triphosphate + ADP (R00139, EC 2.7.4.6). Catalysed by nucleoside-diphosphate kinase: ndk.
* dCTP => dUTP. dCTP + H2O <=> dUTP + Ammonia (R02325, EC 3.5.4.13). Catalysed by dCTP deaminase: CLIBASIA_01825.
* 2',3'-Cyclic UMP => 3'-UMP. 2',3'-Cyclic UMP + H2O <=> 3'-UMP (R03538, EC 3.1.4.16). Catalysed by 2',3'-cyclic-nucleotide 2'-phosphodiesterase: CLIBASIA_02730.
* 3'-UMP => Uridine. 3'-UMP + H2O <=> Uridine + Orthophosphate (R01877, EC 3.1.3.6). Catalysed by 5'/3'-nucleotidase: surE.
* 2',3'-Cyclic CMP => 3'-CMP. 2',3'-Cyclic CMP + H2O <=> 3'-CMP (R03929, EC 3.1.4.16). Catalysed by 2',3'-cyclic-nucleotide 2'-phosphodiesterase: CLIBASIA_02730.
* 3'-CMP => Cytidine. 3'-CMP + H2O <=> Cytidine + Orthophosphate (R02370, EC 3.1.3.6). Catalysed by 5'/3'-nucleotidase: surE.

## Modules complete in this genome
* Pyrimidine ribonucleotide biosynthesis, UMP => UDP/UTP,CDP/CTP (M00052)
* Deoxyribonucleotide biosynthesis, ADP/GDP/CDP/UDP => dATP/dGTP/dCTP/dUTP (M00053)
* Pyrimidine deoxyribonucleotide biosynthesis, UDP => dTTP (M00938)
